FMN biosynthesis in Mucilaginibacter robiniae

Class: Cofactor biosynthesis. Proteins placed by automatic annotation (unreviewed entries).

Sub-pathway: FMN from riboflavin (ATP route)
Step 1 of 1: riboflavin kinase (EC 2.7.1.26); FAD synthase (EC 2.7.7.2). Genes: HH214_02225 (A0A7L5DUH7)
  riboflavin + ATP = FMN + ADP + H(+) [RHEA:14357]
  FMN + ATP + H(+) = FAD + diphosphate [RHEA:17237]
